Receptor: ROBO1
Organism: Bos taurus

Ligands in cell-cell communication lists:
1. NCAM1 (Neural cell adhesion molecule 1): listed by ConnectomeDB2025; inferred from the human pair; PMID 16226035
2. ROBO1: listed by ConnectomeDB2025; inferred from the human pair; PMID 12504588
3. ROBO2: listed by ConnectomeDB2025; inferred from the human pair; PMID 12504588
4. ROBO3: listed by ConnectomeDB2025; inferred from the human pair; PMID 16226035
5. SLIT1: listed by ConnectomeDB2025; inferred from the human pair; PMID 10433822, 24560577
6. SLIT2: listed by ConnectomeDB2025; inferred from the human pair; PMID 10102268
7. SLIT3: listed by ConnectomeDB2025; inferred from the human pair; PMID 19741192, 29504949